Path2Models BMID000000142794: Tropane, piperidine and pyridine alkaloid biosynthesis
Organism: butyrate-producing bacterium SS3/4
2 reactions and 2 genes.
The model assigns no subsystems; reactions are grouped by the KEGG pathway of their KEGG reaction, so a group may be only a fragment of its pathway. Arrows are two-way because the pipeline did not curate directions.

1. L-Phenylalanine:2-oxoglutarate aminotransferase (MNXR32168_i), EC 2.6.1.1, 2.6.1.24, 2.6.1.42, 2.6.1.5, 2.6.1.57, 2.6.1.58, 2.6.1.60, 2.6.1.7, 2.6.1.9
   2-oxoglutarate + L-phenylalanine ⇌ keto-phenylpyruvate + L-glutamate  (intracellular)
   Genes: CK3_11460 or CK3_23090

2. L-phenylalanine:pyruvate aminotransferase (MNXR8072_i), EC 2.6.1.58
   pyruvate + L-phenylalanine ⇌ keto-phenylpyruvate + L-alanine zwitterion  (intracellular)
   Genes: CK3_11460 or CK3_23090